Pyruvate fermentation in Vibrio ruber DSM 16370

Class: Fermentation. Proteins placed by automatic annotation (unreviewed entries).

Sub-pathway: formate from pyruvate
Step 1 of 1: formate C-acetyltransferase (EC 2.3.1.54). Genes: pflB (VR7878_04017, A0A1R4LUJ2)
  formate + acetyl-CoA = pyruvate + CoA [RHEA:11844]
